A KEGG organism pathway
Organism: Nitrospirillum viridazoti (Prokaryotes > Bacteria > Alphaproteobacteria > Nitrospirillum)
The steps and any description are KEGG's general ones. This genome's genes are matched to them by orthology.

## Reactions
- alpha-Aminopropiononitrile => Alanine. alpha-Aminopropiononitrile + 2 H2O <=> Alanine + Ammonia (R03542, EC 3.5.5.1). Catalysed by nitrilase: Y958_15290.
- gamma-Amino-gamma-cyanobutanoate => Glutamate. gamma-Amino-gamma-cyanobutanoate + 2 H2O <=> Glutamate + Ammonia (R01887, EC 3.5.5.1). Catalysed by nitrilase: Y958_15290.
- L-Asparagine => L-Aspartate. L-Asparagine + H2O <=> L-Aspartate + Ammonia (R00485, EC 3.5.1.1). Catalysed by L-asparaginase / beta-aspartyl-peptidase: Y958_20980.
- 3-Cyano-L-alanine => gamma-Glutamyl-beta-cyanoalanine. 3-Cyano-L-alanine + L-Glutamate <=> gamma-Glutamyl-beta-cyanoalanine + H2O (R03970, EC 2.3.2.2). Catalysed by gamma-glutamyltranspeptidase / glutathione hydrolase: ggt (Y958_09675), ggt (Y958_09815).
- 3-Aminopropiononitrile => gamma-Glutamyl-beta-aminopropiononitrile. 3-Aminopropiononitrile + L-Glutamate <=> gamma-Glutamyl-beta-aminopropiononitrile + H2O (R03971, EC 2.3.2.2). Catalysed by gamma-glutamyltranspeptidase / glutathione hydrolase: ggt.
- Dhurrin => (S)-4-Hydroxymandelonitrile. Dhurrin + H2O <=> (S)-4-Hydroxymandelonitrile + beta-D-Glucose (R10035, EC 3.2.1.21). Catalysed by beta-glucosidase: Y958_05200, Y958_05675, Y958_17255, Y958_17260, Y958_17345, Y958_22170, Y958_23595, Y958_24790, Y958_29630, Y958_30005, Y958_30410; beta-glucosidase: Y958_03130, Y958_27030.
- Glycine <=> L-Serine. 5,10-Methylenetetrahydrofolate + Glycine + H2O <=> Tetrahydrofolate + L-Serine (R00945, EC 2.1.2.1). Catalysed by glycine hydroxymethyltransferase: glyA (Y958_07155).
- Prunasin => Mandelonitrile. Prunasin + H2O <=> Mandelonitrile + D-Glucose (R02558, EC 3.2.1.21). Catalysed by beta-glucosidase: Y958_05200, Y958_05675, Y958_17255, Y958_17260, Y958_17345, Y958_22170, Y958_23595, Y958_24790, Y958_29630, Y958_30005, Y958_30410; beta-glucosidase: Y958_03130, Y958_27030.
- Amygdalin => Prunasin. Prunasin + D-Glucose <=> Amygdalin + H2O (R02985, EC 3.2.1.21). Catalysed by beta-glucosidase: Y958_05200, Y958_05675, Y958_17255, Y958_17260, Y958_17345, Y958_22170, Y958_23595, Y958_24790, Y958_29630, Y958_30005, Y958_30410; beta-glucosidase: Y958_03130, Y958_27030.
- Lotaustralin => (2R)-2-Hydroxy-2-methylbutanenitrile. Lotaustralin + H2O <=> (2R)-2-Hydroxy-2-methylbutanenitrile + beta-D-Glucose (R10039, EC 3.2.1.21). Catalysed by beta-glucosidase: Y958_05200, Y958_05675, Y958_17255, Y958_17260, Y958_17345, Y958_22170, Y958_23595, Y958_24790, Y958_29630, Y958_30005, Y958_30410; beta-glucosidase: Y958_03130, Y958_27030.
- Linamarin => Acetone cyanohydrin. Linamarin + H2O <=> Acetone cyanohydrin + beta-D-Glucose (R10040, EC 3.2.1.21). Catalysed by beta-glucosidase: Y958_05200, Y958_05675, Y958_17255, Y958_17260, Y958_17345, Y958_22170, Y958_23595, Y958_24790, Y958_29630, Y958_30005, Y958_30410; beta-glucosidase: Y958_03130, Y958_27030.

## Compounds on the reference map, across all species
Ammonia; Glycine; L-Aspartate; L-Serine; L-Phenylalanine; L-Tyrosine; L-Cysteine; L-Asparagine; L-Valine; Glutamate; L-Isoleucine; Formamide; Mandelonitrile; Prunasin; Hydrogen cyanide; Alanine; Linamarin; 3-Cyano-L-alanine; Acetone cyanohydrin; N-Hydroxy-L-tyrosine; (E)-2-Methylpropanal oxime; (S)-4-Hydroxymandelonitrile; (E)-4-Hydroxyphenylacetaldoxime; Dhurrin; 3-Aminopropiononitrile; gamma-Glutamyl-beta-cyanoalanine; alpha-Aminopropiononitrile; gamma-Amino-gamma-cyanobutanoate; gamma-Glutamyl-beta-aminopropiononitrile; Amygdalin; Lotaustralin; N,N-Dihydroxy-L-tyrosine; Phenylacetonitrile; (Z)-Phenylacetaldehyde oxime; (2R)-2-Hydroxy-2-methylbutanenitrile; (E)-2-Methylbutanal oxime; N-Hydroxy-L-phenylalanine; (E)-Phenylacetaldoxime; N,N-Dihydroxy-L-phenylalanine; N-Hydroxy-L-isoleucine; N,N-Dihydroxy-L-isoleucine; (Z)-2-Methylbutanal oxime; N-Hydroxy-L-valine; N,N-Dihydroxy-L-valine; (Z)-2-Methylpropanal oxime

This pathway is Cyanoamino acid metabolism - Nitrospirillum viridazoti.
KEGG pathway nao00460
Class: Metabolism > Metabolism of other amino acids

## Related pathways
- Alanine, aspartate and glutamate metabolism; Glycine, serine and threonine metabolism; Cysteine and methionine metabolism; Valine, leucine and isoleucine biosynthesis; Tyrosine metabolism; Phenylalanine metabolism; beta-Alanine metabolism; Selenocompound metabolism; D-Amino acid metabolism; Glutathione metabolism; Nitrogen metabolism
